One subsystem of EMBL GEMs Mycobacterium riyadhense DSM 45176, a genome-scale metabolic model of Mycobacterium riyadhense DSM 45176: 5 reactions and 4 genes.
The model file names no subsystems; reactions are grouped by the subsystem or pathway that their identifiers have in BiGG, VMH, KEGG or MetaCyc, so a group may be only a fragment of its pathway.

1. FMNH2 dependent monooxygenase
   Reduced FMN + O2 + Taurine → Aminoacetaldehyde + FMN + H+ + H2O + Sulfite  (cytosol)
   Genes: AADZ78_RS26855 [WP_085252493_1]

2. Aminoacetaldehyde oxidation
   Aminoacetaldehyde + H2O + NAD+ → Glycine + 2 H+ + NADH  (cytosol)
   Genes: exaC [WP_085248382_1]

3. MSHAMID
   H2O + Bimane conjugated mycothiol (mtb) → 1D-myo-inositol 2-deoxy-D-glucopyranoside + Acetyl-cystine-bimane  (cytosol)
   Genes: mca [WP_085253417_1]

4. Mycothiol synthase
   Acetyl-CoA + Cys-1D-myo-inositol 2-deoxy-D-glucopyranoside → CoA + Mycothiol (reduced)  (cytosol)
   Genes: mshD [WP_085249651_1]

5. PAPSSH, EC 3.6.2.2
   H2O + 3'-Phosphoadenylyl sulfate → 2 H+ + Adenosine 3',5'-bisphosphate + Sulfate  (cytosol)

Subsystem: Sulfur metabolism